FAD biosynthesis in Klebsiella indica

Class: Cofactor biosynthesis. Proteins placed by automatic annotation (unreviewed entries).

Sub-pathway: FAD from FMN
Step 1 of 1: FAD synthase (EC 2.7.7.2); riboflavin kinase (EC 2.7.1.26). Genes: ribF (FE839_16575, A0A5R9LED6)
  FMN + ATP + H(+) = FAD + diphosphate [RHEA:17237]
  riboflavin + ATP = FMN + ADP + H(+) [RHEA:14357]
